Regulon: DCAR_025834 targets
Species: Daucus carota
Database: PlantRegMap
Method: promoter scan with the factor's binding motif, no further support

Genes with the motif in their promoter (177):
DCAR_000818, DCAR_001264, DCAR_001285, DCAR_001619, DCAR_001982, DCAR_002109, DCAR_002617, DCAR_002750, DCAR_003164, DCAR_003380, DCAR_003503, DCAR_003740, DCAR_003876, DCAR_003950, DCAR_003970, DCAR_004081, DCAR_004313, DCAR_004602, DCAR_004726, DCAR_004798, DCAR_004920, DCAR_005391, DCAR_005507, DCAR_005667, DCAR_005733,
DCAR_006050, DCAR_006498, DCAR_006611, DCAR_006877, DCAR_007087, DCAR_007395, DCAR_007547, DCAR_007616, DCAR_007680, DCAR_007707, DCAR_007757, DCAR_008159, DCAR_008215, DCAR_008243, DCAR_008257, DCAR_008261, DCAR_008301, DCAR_008324, DCAR_008483, DCAR_008782, DCAR_009602, DCAR_009785, DCAR_009979, DCAR_010647, DCAR_010659,
DCAR_010741, DCAR_010769, DCAR_010799, DCAR_010886, DCAR_010988, DCAR_011045, DCAR_011222, DCAR_011289, DCAR_011437, DCAR_011568, DCAR_011688, DCAR_011893, DCAR_011901, DCAR_012019, DCAR_012025, DCAR_012092, DCAR_012214, DCAR_012493, DCAR_012590, DCAR_012606, DCAR_012726, DCAR_013198, DCAR_013565, DCAR_013742, DCAR_013816,
DCAR_014061, DCAR_014280, DCAR_014292, DCAR_014703, DCAR_014848, DCAR_015082, DCAR_015416, DCAR_015799, DCAR_015889, DCAR_015959, DCAR_015960, DCAR_016089, DCAR_016158, DCAR_016255, DCAR_016383, DCAR_016793, DCAR_016807, DCAR_016992, DCAR_017257, DCAR_017391, DCAR_017404, DCAR_017529, DCAR_017628, DCAR_017695, DCAR_017971,
DCAR_018044, DCAR_018129, DCAR_018258, DCAR_018316, DCAR_019409, DCAR_019626, DCAR_020042, DCAR_020050, DCAR_020051, DCAR_020074, DCAR_020258, DCAR_020728, DCAR_021079, DCAR_021089, DCAR_021391, DCAR_021425, DCAR_021552, DCAR_021597, DCAR_021610, DCAR_021908, DCAR_022009, DCAR_022622, DCAR_022840, DCAR_022898, DCAR_022913,
DCAR_022918, DCAR_022949, DCAR_022979, DCAR_023096, DCAR_023134, DCAR_023335, DCAR_023704, DCAR_023841, DCAR_023853, DCAR_023908, DCAR_024039, DCAR_024350, DCAR_024435, DCAR_024706, DCAR_024788, DCAR_024861, DCAR_025407, DCAR_025503, DCAR_025531, DCAR_025693, DCAR_026032, DCAR_026060, DCAR_026471, DCAR_026537, DCAR_026562,
DCAR_026693, DCAR_026789, DCAR_026796, DCAR_027311, DCAR_027539, DCAR_028184, DCAR_028730, DCAR_028743, DCAR_028860, DCAR_028970, DCAR_029101, DCAR_029140, DCAR_029256, DCAR_029376, DCAR_029635, DCAR_029688, DCAR_029840, DCAR_030022, DCAR_030246, DCAR_030407, DCAR_030593, DCAR_030644, DCAR_030978, DCAR_031607, DCAR_031623,
DCAR_031887, DCAR_032497
